Homologous recombination - Mariniflexile rhizosphaerae
KEGG pathway marf03440
Organism: Mariniflexile rhizosphaerae (Prokaryotes > Bacteria > Bacteroidota > Mariniflexile)
The steps and any description are KEGG's general ones. This genome's genes are matched to them by orthology.
Class: Genetic Information Processing > Replication and repair

Homologous recombination (HR) is essential for the accurate repair of DNA double-strand breaks (DSBs), potentially lethal lesions. HR takes place in the late S-G2 phase of the cell cycle and involves the generation of a single-stranded region of DNA, followed by strand invasion, formation of a Holliday junction, DNA synthesis using the intact strand as a template, branch migration and resolution. It is investigated that RecA/Rad51 family proteins play a central role. The breast cancer susceptibility protein Brca2 and the RecQ helicase BLM (Bloom syndrome mutated) are tumor suppressors that maintain genome integrity, at least in part, through HR.

## Genes
- CJ739_1631: Single-stranded-DNA-specific exonuclease RecJ [K07462; EC 3.1.-.-]
- CJ739_1308: Single-stranded DNA-binding protein [K03111]
- CJ739_1826: Single-stranded DNA-binding protein [K03111]
- CJ739_635: Single-stranded DNA-binding protein [K03111]
- CJ739_2344: DNA replication and repair protein RecF [K03629]
- CJ739_1323: DNA repair protein RecO [K03584]
- CJ739_2739: Recombination protein RecR [K06187]
- CJ739_1444: recombinase A [K03553]
- CJ739_1941: DNA polymerase I [K02335; EC 2.7.7.7]
- CJ739_1970: Holliday junction ATP-dependent DNA helicase RuvA [K03550]
- CJ739_1964: Holliday junction ATP-dependent DNA helicase RuvB [K03551; EC 5.6.2.4]
- CJ739_1099: Crossover junction endodeoxyribonuclease RuvC [K01159; EC 3.1.21.10]
- CJ739_2968: hypothetical protein [K03655; EC 5.6.2.4]
- CJ739_3157: Divergent AAA domain protein [K03655; EC 5.6.2.4]
- CJ739_3287: ATP-dependent DNA helicase RecG [K03655; EC 5.6.2.4]
- CJ739_1116: DNA polymerase III subunit alpha [K02337; EC 2.7.7.7]
- CJ739_3700: DNA polymerase III subunit alpha [K02337; EC 2.7.7.7]
- CJ739_3842: DNA polymerase III subunit beta [K02338; EC 2.7.7.7]
- CJ739_3540: DNA polymerase III subunit tau [K02343; EC 2.7.7.7]
- CJ739_3301: DNA polymerase III subunit delta [K02340; EC 2.7.7.7]
- CJ739_1515: DNA polymerase III subunit delta' [K02341; EC 2.7.7.7]
- CJ739_2742: DNA polymerase III subunit epsilon [K02342; EC 2.7.7.7]
- CJ739_3154: hypothetical protein [K02342; EC 2.7.7.7]
- CJ739_3824: DNA polymerase III PolC-type [K02342; EC 2.7.7.7]
- CJ739_3964: Excinuclease cho [K02342; EC 2.7.7.7]
- CJ739_2909: Primosomal protein N' [K04066; EC 5.6.2.4]
